superpathway of polyamine biosynthesis II

Organism: Ricinus communis
Source: CastorbeanCyc enzyme list, placed on PMN pathways by enzyme name (computationally predicted pathway/genome database)

Identifier: POLYAMINSYN3-PWY
Synonyms: polyamn
Pathway class: Amide, Amidine, Amine, and Polyamine Biosynthesis
Sub-pathways: spermidine biosynthesis I; putrescine biosynthesis III; putrescine biosynthesis II
Evidence in the reference record: computational

Summary (from the reference record of this pathway):
The polyamines (the most common of which are putrescine, spermidine, and spermine) are a group of positively charged organic polycations that are involved in many biological processes, including binding to nucleic acids, stabilizing membranes, and stimulating several enzymes [PMID 3157043, 4873311, 1409623, 2185470]. While it is clear that polyamines are essential for normal cell growth, we still do not fully understand their specific molecular functions in vivo [PMID 3157043]. putrescine and spermidine are found in all life forms, and spermine is found mostly in eukaryotes. In plants, the biosynthesis of polyamines proceeds through N-carbamoylputrescine. The enzyme involved in reaction from N-carbamoylputrescine to putrescine has recently been described [PMID 12435743].

Steps:
[putrescine biosynthesis II]
1. L-arginine + H+ => agmatine + CO2 (EC 4.1.1.19; ARGDECARBOX-RXN; location: periplasm (sensu Gram-negative Bacteria), cytosol)
   enzyme: arginine decarboxylase, biosynthetic, encoded by 30131.T000290, 29843.T000003
2. H2O + agmatine => ammonium + N-carbamoylputrescine (EC 3.5.3.12; AGMATINE-DEIMINASE-RXN)
   enzyme: agmatine deaminase, encoded by 30174.T000442
3. 2 H+ + N-carbamoylputrescine + H2O => putrescine + CO2 + ammonium (EC 3.5.1.53; N-CARBAMOYLPUTRESCINE-AMIDASE-RXN)
   enzyme: N-carbamoylputrescine amidohydrolase, encoded by 30055.T000047
[putrescine biosynthesis III]
4. H2O + L-arginine => urea + L-ornithine (EC 3.5.3.1; ARGINASE-RXN)
   enzyme: arginase, encoded by 30174.T000250
5. L-ornithine + H+ => putrescine + CO2 (EC 4.1.1.17; ORNDECARBOX-RXN)
   enzyme: ornithine decarboxylase, encoded by 29929.T000050, 30170.T000705, 30170.T000706, 30170.T000707, 30170.T000710, 30170.T000711
[spermidine biosynthesis I]
6. S-adenosyl-L-methionine + H+ => S-adenosyl 3-(methylsulfanyl)propylamine + CO2 (EC 4.1.1.50; SAMDECARB-RXN)
   enzyme: S-adenosylmethionine decarboxylase, encoded by 27772.T000002, 30138.T000022, 29673.T000003, 29726.T000050
7. putrescine + S-adenosyl 3-(methylsulfanyl)propylamine => H+ + spermidine + S-methyl-5'-thioadenosine (EC 2.5.1.16; SPERMIDINESYN-RXN)
   enzyme: spermidine synthase, encoded by 28610.T000001, 30147.T000247, 30160.T000007
8. spermidine + S-adenosyl 3-(methylsulfanyl)propylamine => H+ + spermine + S-methyl-5'-thioadenosine (EC 2.5.1.22; SPERMINE-SYNTHASE-RXN)
   enzyme: spermine synthase, encoded by 30169.T000293

Genes (19): 30131.T000290, 29843.T000003, 30174.T000442, 30055.T000047, 30174.T000250, 29929.T000050, 30170.T000705, 30170.T000706, 30170.T000707, 30170.T000710, 30170.T000711, 27772.T000002, 30138.T000022, 29673.T000003, 29726.T000050, 28610.T000001, 30147.T000247, 30160.T000007, 30169.T000293
